Adenosylcobalamin biosynthesis in Rhizobium metallidurans

Class: Cofactor biosynthesis. Proteins placed by automatic annotation (unreviewed entries).

Sub-pathway: cob(II)yrinate a,c-diamide from precorrin-2 (aerobic route)
Step 9 of 10: hydrogenobyrinic acid a,c-diamide synthase (glutamine-hydrolyzing) (EC 6.3.5.9). Genes: cobB (GGQ67_000869, A0A7W6CRS3)
  hydrogenobyrinate + 2 L-glutamine + 2 ATP + 2 H2O = hydrogenobyrinate a,c-diamide + 2 L-glutamate + 2 ADP + 2 phosphate + 2 H(+) [RHEA:12544]

Sub-pathway: adenosylcobalamin from cob(II)yrinate a,c-diamide
Step 2 of 7: corrinoid adenosyltransferase (EC 2.5.1.17). Genes: GGQ67_000875 (A0A7W6G9U5), GGQ67_003950 (A0A7W6GCP2)
  2 cob(II)alamin + reduced [electron-transfer flavoprotein] + 2 ATP = 2 adenosylcob(III)alamin + 2 triphosphate + oxidized [electron-transfer flavoprotein] + 3 H(+) [RHEA:28671]
  2 cob(II)yrinate a,c diamide + reduced [electron-transfer flavoprotein] + 2 ATP = 2 adenosylcob(III)yrinate a,c-diamide + 2 triphosphate + oxidized [electron-transfer flavoprotein] + 3 H(+) [RHEA:11528]
Step 5 of 7: adenosylcobinamide-phosphate guanylyltransferase (EC 2.7.7.62); adenosylcobinamide kinase (EC 2.7.1.156). Genes: GGQ67_000878 (A0A7W6CLM1)
  adenosylcob(III)inamide phosphate + GTP + H(+) = adenosylcob(III)inamide-GDP + diphosphate [RHEA:22712]
  adenosylcob(III)inamide + GTP = adenosylcob(III)inamide phosphate + GDP + H(+) [RHEA:15765]
  adenosylcob(III)inamide + ATP = adenosylcob(III)inamide phosphate + ADP + H(+) [RHEA:15769]
Step 7 of 7: adenosylcobinamide-GDP ribazoletransferase (EC 2.7.8.26). Genes: cobS (GGQ67_000819, A0A7W6CND0)
  alpha-ribazole + adenosylcob(III)inamide-GDP = adenosylcob(III)alamin + GMP + H(+) [RHEA:16049]
  alpha-ribazole 5'-phosphate + adenosylcob(III)inamide-GDP = adenosylcob(III)alamin 5'-phosphate + GMP + H(+) [RHEA:23560]

Not placed at a step:
Member: threonine-phosphate decarboxylase (EC 4.1.1.81). Genes: GGQ67_000868 (A0A7W6CQG1)
  O-phospho-L-threonine + H(+) = (R)-1-aminopropan-2-yl phosphate + CO2 [RHEA:11492]
Other members. Genes: cobD (GGQ67_000867, A0A7W6CLC3), cobQ (GGQ67_000880, A0A7W6CLK0), GGQ67_000745 (A0A7W6CQF1), GGQ67_000742 (A0A7W6CRJ1), GGQ67_000743 (A0A7W6CSZ8), GGQ67_000744 (A0A7W6CVF6), GGQ67_000746 (A0A7W6G927), GGQ67_000747 (A0A7W6G9U8)
